IMP biosynthesis via salvage pathway in Pterocles burchelli

Class: Purine metabolism. Proteins placed by automatic annotation (unreviewed entries).

Sub-pathway: IMP from hypoxanthine
Step 1 of 1: hypoxanthine phosphoribosyltransferase (EC 2.4.2.8). Genes: Prtfdc1 (PTEBUR_R01012, A0A7K5YH44)
  IMP + diphosphate = hypoxanthine + 5-phospho-alpha-D-ribose 1-diphosphate [RHEA:17973]
Step 1 of 1: hypoxanthine phosphoribosyltransferase (EC 2.4.2.8). Genes: Hprt1_0 (PTEBUR_R04490, A0A7K5Y4I8)
  GMP + diphosphate = guanine + 5-phospho-alpha-D-ribose 1-diphosphate [RHEA:25424]
  IMP + diphosphate = hypoxanthine + 5-phospho-alpha-D-ribose 1-diphosphate [RHEA:17973]

Not placed at a step:
Other members. Genes: Ampd3 (PTEBUR_R03026, A0A7K5Y4V1), Ampd1 (PTEBUR_R08819, A0A7K5YKL8), Ampd2_0 (PTEBUR_R13006, A0A7K5ZAD2)
